One subsystem of EMBL GEMs Bacillus salsus IBRC M10078, a genome-scale metabolic model of Bacillus salsus IBRC M10078: 24 reactions and 22 genes.
The model file names no subsystems; reactions are grouped by the subsystem or pathway that their identifiers have in BiGG, VMH, KEGG or MetaCyc, so a group may be only a fragment of its pathway.

- N2-Acetyl-L-ornithine + H2O => Acetate + L Ornithine in the cytosol. Acetylornithine deacetylase (EC 3.5.1.14, 3.5.1.16), encoded by WP_090856765.1.
- H2O + N6 Acetyl LL 2 6 diaminopimelate <=> LL-2,6-Diaminoheptanedioate + Acetate in the cytosol. N6 acetyl LL 2 6 diaminoheptanedioate amidohydrolase, encoded by WP_090850618.1.
- Carbamoyl phosphate + L Ornithine <=> L-Citrulline + H+ + Phosphate in the cytosol. Ornithine carbamoyltransferase (EC 2.1.3.3), encoded by WP_090851222.1.
- 2-Oxoglutarate + L Ornithine => L-Glutamate + L-Glutamate 5-semialdehyde in the cytosol. Ornithine transaminase (EC 2.6.1.13), encoded by WP_090854087.1.
- L-Glutamate + N Acetyl L 2 amino 6 oxopimelate => 2-Oxoglutarate + N6 Acetyl LL 2 6 diaminopimelate in the cytosol. Acetyl L L diaminopimelate aminotransferase, encoded by WP_090850666.1.
- L-Glutamate + 3-(Imidazol-4-yl)-2-oxopropyl phosphate => 2-Oxoglutarate + H+ + L-Histidinol phosphate in the cytosol. Histidinol phosphate transaminase (EC 2.6.1.9), encoded by WP_090857163.1 or WP_090857365.1.
- N2-Acetyl-L-ornithine + L-Glutamate <=> N-Acetyl-L-glutamate + L Ornithine in the cytosol. Ornithine transacetylase (EC 2.3.1.35), encoded by WP_090851237.1.
- Acetyl-CoA + H2O + 2,3,4,5-Tetrahydrodipicolinate => CoA + N Acetyl L 2 amino 6 oxopimelate in the cytosol. Tetrahydrodipicolinate acetyltransferase (EC 2.3.1.-, 2.3.1.89), encoded by WP_090850620.1.
- L-Arginine + H2O => Urea + L Ornithine in the cytosol. Arginase (EC 3.5.3.1), encoded by WP_090859269.1.
- (R)-2,3-Dihydroxy-3-methylpentanoate => H2O + R 2 Oxo 3 methylpentanoate in the cytosol. Dihydroxy acid dehydratase  2 3 dihydroxy 3 methylpentanoate, encoded by WP_090849903.1.
- H2O + L-Isoleucine + NAD+ <=> H+ + NADH + Ammonium + R 2 Oxo 3 methylpentanoate in the cytosol. Isoleucine dehydrogenase (EC 1.4.1.20, 1.4.1.9), encoded by WP_090857749.1.
- L-Glutamine + 5-[(5-phospho-1-deoxyribulos-1-ylamino)methylideneamino]-1-(5-phosphoribosyl)imidazole-4-carboxamide => 5-Amino-1-(5-Phospho-D-ribosyl)imidazole-4-carboxamide + D-erythro-1-(Imidazol-4-yl)glycerol 3-phosphate + L-Glutamate + 2 H+ in the cytosol. Imidazole glycerol 3 phosphate synthase (EC 2.4.2.-, 4.1.3.-, 4.3.2.), encoded by WP_090857156.1.
- D-erythro-1-(Imidazol-4-yl)glycerol 3-phosphate + H+ => H2O + 3-(Imidazol-4-yl)-2-oxopropyl phosphate in the cytosol. Imidazoleglycerol phosphate dehydratase (EC 4.2.1.19), encoded by WP_090857166.1.
- H2O + 4-Imidazolone-5-propanoate => N-Formimidoyl-L-glutamate in the cytosol. Imidazolonepropionase (EC 3.5.2, 3.5.2.7), encoded by WP_090857933.1.
- H2O + N-Formimidoyl-L-glutamate => L-Glutamate + Formamide in the cytosol. Formimidoylglutamase (EC 3.5.3.8), encoded by WP_090857934.1.
- CoA + NAD+ + S Methylmalonate semialdehyde => CO2 + NADH + Propanoyl-CoA in the cytosol. Methylmalonate semialdehyde dehydrogenase  acylating, no gene assigned.
- H+ + H2O + 1-(5-Phosphoribosyl)-AMP => 1-(5-Phosphoribosyl)-5-[(5-phosphoribosylamino)methylideneamino]imidazole-4-carboxamide in the cytosol. Phosphoribosyl AMP cyclohydrolase (EC 3.5.4.19), encoded by WP_090857153.1.
- O-Succinyl-L-homoserine + Methanethiol => H+ + L-Methionine + Succinate in the cytosol. O succinylhomoserine lyase  methanethiol (EC 4.2.99.9), encoded by WP_090851026.1.
- Hydrogen peroxide + L-Methionine => H2O + L methionine R oxide in the cytosol. L methionine R oxide  H2O2, encoded by WP_090852558.1.
- Reduced thioredoxin + L methionine R oxide => H2O + L-Methionine + Oxidized thioredoxin in the cytosol. L methionine R oxide reductase  trdrd, encoded by WP_090852558.1.
- Hydrogen peroxide + L-Methionine => H2O + L Methionine S oxide in the cytosol. L methionine S oxide reductase  H2O2, encoded by WP_090852561.1.
- Reduced thioredoxin + L Methionine S oxide => H2O + L-Methionine + Oxidized thioredoxin in the cytosol. L methionine S oxide reductase  trdrd (EC 1.8.4.13, 1.8.4.14), encoded by WP_090852561.1.
- L-Cysteine + H2O => H+ + Hydrogen sulfide + Ammonium + Pyruvate in the cytosol. Tryptophanase  L cysteine (EC 4.4.1.1, 4.4.1.28, 4.4.1.8), encoded by WP_090857016.1.
- L-Aspartate + 2-keto-4-methylthiobutyrate => L-Methionine + Oxaloacetate in the cytosol. 2 keto 4 methylthiobutyrate transamination, encoded by WP_090852965.1.

Genes: WP_090856765.1, WP_090850618.1, WP_090850620.1, WP_090850666.1, WP_090859269.1, WP_090849903.1, WP_090857934.1, WP_090857163.1, WP_090857365.1, WP_090857156.1, WP_090857166.1, WP_090857749.1, WP_090857933.1, WP_090852558.1, WP_090852561.1, WP_090851222.1, WP_090854087.1, WP_090851237.1, WP_090857153.1, WP_090851026.1, WP_090857016.1, WP_090852965.1

Subsystem: Amino acids and related molecules